Nras
Organism: Mus musculus (translated from human by orthology)
Identifier: A0A0G2JE25

Regulation collected from pathway and interaction resources:
- Raf1 (RAF proto-oncogene serine/threonine-protein kinase) acts on Nras [BioGRID, DIP, HINT, HPRD, HuRI, IntAct, PhosphoPoint; PMID 7766599, 18641128, 20080631, 21478863, 8876196, 15705808, 34591642, 9488663, 32296183]
- Shoc2 (Leucine-rich repeat protein SHOC-2) acts on Nras [ACSN, CancerCellMap, Cui2007, HINT, HPRD, Wang; PMID 11023813, 11226259, 17496910, 19289794, 19541618, 19565474, 10783161, 9674433]
- Rasgrf1 (Ras-specific guanine nucleotide-releasing factor 1) activates Nras [CA1, Cui2007, KEGG, Wang; PMID 11560935, 1379346, 7828890, 9032266, 9379834, 9430727]
- Sos1 (Son of sevenless homolog 1) activates Nras [CA1, Cui2007, KEGG, KEGG-MEDICUS, SIGNOR, SignaLink3, Wang; PMID 7923364, 8493579, 9690470, 11560935, 21779497, 23331499]
- Rin1 inhibits Nras [CA1, Cui2007, HINT, HuRI, IntAct, Wang; PMID 11784866, 12574403, 33961781, 34591642, 32296183]
- Mapk14 (Mitogen-activated protein kinase 14) acts on Nras [ACSN; PMID 11274345, 12738796, 15187187, 18039929]
- Bcl2 (Apoptosis regulator Bcl-2) acts on Nras [ACSN, HPRD; PMID 12040186, 8929532, 10490827]
- Rasa4 (Ras GTPase-activating protein 4) inhibits Nras [ACSN, CA1, Cui2007, KEGG-MEDICUS, Wang; PMID 16488589, 11448776, 12845332]
- Rasgrp3 activates (majority of sources) or inhibits Nras [CA1, Cui2007, KEGG, Wang; PMID 10934204, 2833817, 9582122]
- Nf1 (Neurofibromin) inhibits Nras [CA1, Cui2007, KEGG, Wang; PMID 2116237, 2121370]
- Zdhhc9 (Palmitoyltransferase ZDHHC9) activates Nras [SIGNOR, SPIKE; PMID 16000296, 21779492]
- Acvr1 (Activin receptor type-1) acts on Nras [HPRD, PhosphoPoint; PMID 15761153]
- Calm1 (Calmodulin-1) inhibits Nras [CA1, Cui2007, Wang; PMID 11585916]
- Dab2ip inhibits Nras [SIGNOR; PMID 27858941]
- Golga7 (Golgin subfamily A member 7) activates Nras [SIGNOR; PMID 16000296]
- Iqgap1 (Ras GTPase-activating-like protein IQGAP1) inhibits Nras [CA1, Cui2007, Wang; PMID 8670801]
- Ptpn11 (Tyrosine-protein phosphatase non-receptor type 11) activates Nras [SIGNOR, Wang; PMID 26617336]
- Rap2a (Ras-related protein Rap-2a) activates Nras [CA1, Cui2007, Wang; PMID 10085114]
- Rapgef1 activates Nras [CA1, Cui2007, Wang; PMID 7959692]
- Rapgef6 activates Nras [SIGNOR; PMID 19201597]
- Rasgef1a activates Nras [SIGNOR; PMID 19201597]
- Rasgef1b (Ras-GEF domain-containing family member 1B) activates Nras [SIGNOR; PMID 19201597]
- Rasgef1c (Ras-GEF domain-containing family member 1C) activates Nras [SIGNOR; PMID 19201597]
- Rasgrp2 (RAS guanyl-releasing protein 2) activates Nras [HPRD, KEGG, Wang; PMID 10918068]
- Syngap1 (Ras/Rap GTPase-activating protein SynGAP) inhibits Nras [CA1, Cui2007, Wang; PMID 9581761]
- Signalling regulators without a cited paper, each activates Nras: Acvrl1, Alk, Arhgap35, Cmc1, Csf2rb, Csf2rb2, Gata1, Gnaq, Hgf, Ifngr1, Mok, Ncoa1, Prkaca [KEGG]; Ager [KEGG, KEGG-MEDICUS]; Egf, Erbb2, Erbb3, Frs2, Frs3, Gnai2, Gnai3, Grb2, Il2, Il2ra, Il2rb, Il2rg, Jak1, Jak2, Jak3, Lck, Met, Ntf3, Ntrk3, Pdgfra, Pdgfrb, Prkcb, Prkcg, Rasgrf2, Rasgrp4, Sh2b1, Sh2b2, Socs3 [Wang]; Egfr, Fgfr1, Gnai1, Igf1r, Kit, Prkca [KEGG, Wang]; Rasgrp1 [Cui2007, KEGG, Wang]; Sos2 [KEGG-MEDICUS, Wang]; Src [KEGG, KEGG-MEDICUS, PhosphoSite, Wang, iPTMnet]
- Signalling regulators without a cited paper, each inhibits Nras: Dok2, Efnb1, Efnb2, Efnb3, Gab1, Gab2, Lgals3, Myb, Pdgfb [Wang]; Ephb2 [KEGG, Wang]; Mapk1, Rps6ka6 [KEGG]; Rasa1 [Cui2007, KEGG, KEGG-MEDICUS, Wang]; Rasa2 [KEGG, KEGG-MEDICUS, Wang]; Rasa3, Rasal1 [KEGG-MEDICUS]
- Ar (Androgen receptor) represses transcription of Nras [SIGNOR, TRRUST, DoRothEA confidence D; PMID 16281084]
- Esr1 (Estrogen receptor) regulates transcription of Nras [HTRIdb; PMID 18414489]
- Myc (Myc proto-oncogene protein) induces transcription of Nras [DoRothEA-A, ENCODE-proximal, HTRI, HTRIdb, RegNetwork, TRED, DoRothEA confidence A; PMID 12695333]
- Binding partners, no direction known: Gtf2f1 [Cui2007, Wang]; Rap1gds1 [HINT, HPRD, HuRI; PMID 11948427]; Ube2i [Cui2007, Wang]; Ube3a [Cui2007, Wang]